Regulon: GRMZM2G361611 targets
Species: Zea mays
Database: PlantRegMap
Family: bZIP
Method: promoter scan with the factor's binding motif, no further support

Genes with the motif in their promoter (657):
AC155610.2_FG007, AC177941.3_FG006, AC183413.3_FG006, AC185593.3_FG003, AC188735.3_FG001, AC188978.3_FG008, AC190693.1_FG009, AC191401.3_FG013, AC193745.3_FG003, AC193754.3_FG005, AC194719.3_FG002, AC196475.3_FG005, AC196779.3_FG003, AC197477.3_FG002, AC198766.3_FG005, AC198995.3_FG003, AC200627.3_FG005, AC201995.4_FG001, AC202549.3_FG008, AC202915.3_FG002, AC203855.2_FG001, AC204711.3_FG002, AC206184.4_FG002, AC206201.3_FG009, AC206285.3_FG005,
AC206952.3_FG001, AC207628.4_FG002, AC208031.3_FG005, AC208204.3_FG006, AC208915.3_FG010, AC210302.3_FG004, AC212451.4_FG009, AC212457.3_FG001, AC212720.3_FG006, AC216229.3_FG002, AC216730.2_FG005, AC216869.3_FG001, AC217415.3_FG004, AC217814.2_FG006, AC226248.1_FG002, AC226552.2_FG001, AC233871.1_FG005, AC233955.1_FG009, AC234164.1_FG003, AC234519.1_FG008, AF546187.1_FG001, ct2, ga3ox2, GRMZM2G001191, GRMZM2G001221,
GRMZM2G001816, GRMZM2G002119, GRMZM2G002898, GRMZM2G003096, GRMZM2G004468, GRMZM2G005350, GRMZM2G005522, GRMZM2G006477, GRMZM2G006894, GRMZM2G007928, GRMZM2G007933, GRMZM2G008122, GRMZM2G009265, GRMZM2G010933, GRMZM2G011951, GRMZM2G012276, GRMZM2G012397, GRMZM2G012479, GRMZM2G013191, GRMZM2G013463, GRMZM2G013538, GRMZM2G013634, GRMZM2G015005, GRMZM2G015033, GRMZM2G015090,
GRMZM2G015212, GRMZM2G016586, GRMZM2G016657, GRMZM2G016819, GRMZM2G017047, GRMZM2G017305, GRMZM2G017586, GRMZM2G018553, GRMZM2G019236, GRMZM2G019501, GRMZM2G020098, GRMZM2G020986, GRMZM2G021299, GRMZM2G022310, GRMZM2G022979, GRMZM2G023794, GRMZM2G024024, GRMZM2G024733, GRMZM2G025190, GRMZM2G025255, GRMZM2G025671, GRMZM2G026176, GRMZM2G026452, GRMZM2G026724, GRMZM2G026910,
GRMZM2G027016, GRMZM2G027107, GRMZM2G027640, GRMZM2G029519, GRMZM2G030038, GRMZM2G030402, GRMZM2G030717, GRMZM2G030731, GRMZM2G030902, GRMZM2G031400, GRMZM2G031545, GRMZM2G032225, GRMZM2G032337, GRMZM2G032531, GRMZM2G033089, GRMZM2G033694, GRMZM2G034079, GRMZM2G035595, GRMZM2G035779, GRMZM2G035820, GRMZM2G036099, GRMZM2G036832, GRMZM2G037265, GRMZM2G037591, GRMZM2G038301,
GRMZM2G039016, GRMZM2G039113, GRMZM2G039362, GRMZM2G039443, GRMZM2G039505, GRMZM2G039976, GRMZM2G041310, GRMZM2G041312, GRMZM2G041388, GRMZM2G041955, GRMZM2G042548, GRMZM2G042756, GRMZM2G043115, GRMZM2G043484, GRMZM2G044237, GRMZM2G044273, GRMZM2G044884, GRMZM2G045084, GRMZM2G046313, GRMZM2G046321, GRMZM2G046382, GRMZM2G047298, GRMZM2G047713, GRMZM2G047763, GRMZM2G047875,
GRMZM2G048470, GRMZM2G048567, GRMZM2G048697, GRMZM2G049091, GRMZM2G049779, GRMZM2G049913, GRMZM2G050076, GRMZM2G050177, GRMZM2G050912, GRMZM2G051009, GRMZM2G051764, GRMZM2G052476, GRMZM2G052483, GRMZM2G053027, GRMZM2G053261, GRMZM2G053384, GRMZM2G053642, GRMZM2G054201, GRMZM2G054227, GRMZM2G054233, GRMZM2G054658, GRMZM2G055054, GRMZM2G055125, GRMZM2G056247, GRMZM2G056627,
GRMZM2G056884, GRMZM2G057131, GRMZM2G057176, GRMZM2G057328, GRMZM2G057958, GRMZM2G058366, GRMZM2G058765, GRMZM2G058868, GRMZM2G059010, GRMZM2G059191, GRMZM2G060079, GRMZM2G060344, GRMZM2G060589, GRMZM2G060721, GRMZM2G061830, GRMZM2G062129, GRMZM2G062555, GRMZM2G063276, GRMZM2G063328, GRMZM2G063438, GRMZM2G063717, GRMZM2G064107, GRMZM2G064885, GRMZM2G065076, GRMZM2G065205,
GRMZM2G065896, GRMZM2G065908, GRMZM2G066005, GRMZM2G066290, GRMZM2G066440, GRMZM2G066867, GRMZM2G067710, GRMZM2G068137, GRMZM2G068350, GRMZM2G068657, GRMZM2G068715, GRMZM2G070284, GRMZM2G070369, GRMZM2G070780, GRMZM2G070784, GRMZM2G070978, GRMZM2G071163, GRMZM2G071714, GRMZM2G072493, GRMZM2G072926, GRMZM2G073750, GRMZM2G075039, GRMZM2G077293, GRMZM2G078933, GRMZM2G080521,
GRMZM2G080556, GRMZM2G081032, GRMZM2G081953, GRMZM2G082664, GRMZM2G083408, GRMZM2G084046, GRMZM2G084940, GRMZM2G085476, GRMZM2G085713, GRMZM2G085845, GRMZM2G087463, GRMZM2G087484, GRMZM2G087924, GRMZM2G088132, GRMZM2G089159, GRMZM2G090104, GRMZM2G090230, GRMZM2G090435, GRMZM2G090722, GRMZM2G090736, GRMZM2G091235, GRMZM2G091285, GRMZM2G091302, GRMZM2G092182, GRMZM2G092459,
GRMZM2G093217, GRMZM2G093598, GRMZM2G094028, GRMZM2G094532, GRMZM2G095084, GRMZM2G095631, GRMZM2G096395, GRMZM2G097078, GRMZM2G097659, GRMZM2G098102, GRMZM2G098496, GRMZM2G099239, GRMZM2G100043, GRMZM2G100118, GRMZM2G100208, GRMZM2G101221, GRMZM2G101350, GRMZM2G101480, GRMZM2G101502, GRMZM2G101938, GRMZM2G102490, GRMZM2G102786, GRMZM2G103662, GRMZM2G104078, GRMZM2G104092,
GRMZM2G104199, GRMZM2G104310, GRMZM2G104390, GRMZM2G104549, GRMZM2G105180, GRMZM2G105644, GRMZM2G105750, GRMZM2G105755, GRMZM2G106164, GRMZM2G106190, GRMZM2G106233, GRMZM2G107498, GRMZM2G107532, GRMZM2G108255, GRMZM2G108285, GRMZM2G108355, GRMZM2G108976, GRMZM2G108981, GRMZM2G109720, GRMZM2G111975, GRMZM2G112672, GRMZM2G113060, GRMZM2G113480, GRMZM2G114518, GRMZM2G114613,
GRMZM2G114634, GRMZM2G116053, GRMZM2G117113, GRMZM2G117369, GRMZM2G117482, GRMZM2G117507, GRMZM2G117956, GRMZM2G117971, GRMZM2G118786, GRMZM2G119219, GRMZM2G119272, GRMZM2G119517, GRMZM2G119678, GRMZM2G120619, GRMZM2G121302, GRMZM2G122003, GRMZM2G122076, GRMZM2G122284, GRMZM2G122357, GRMZM2G122793, GRMZM2G123119, GRMZM2G123595, GRMZM2G123820, GRMZM2G124441, GRMZM2G124974,
GRMZM2G126496, GRMZM2G127040, GRMZM2G127426, GRMZM2G127598, GRMZM2G127665, GRMZM2G128114, GRMZM2G129175, GRMZM2G129451, GRMZM2G129453, GRMZM2G129674, GRMZM2G130167, GRMZM2G130314, GRMZM2G130332, GRMZM2G131321, GRMZM2G131723, GRMZM2G132531, GRMZM2G132929, GRMZM2G133396, GRMZM2G134325, GRMZM2G134749, GRMZM2G134863, GRMZM2G135175, GRMZM2G135608, GRMZM2G135703, GRMZM2G135803,
GRMZM2G136341, GRMZM2G136538, GRMZM2G136567, GRMZM2G136700, GRMZM2G136859, GRMZM2G136998, GRMZM2G138396, GRMZM2G138423, GRMZM2G138475, GRMZM2G138964, GRMZM2G139028, GRMZM2G139710, GRMZM2G139805, GRMZM2G139813, GRMZM2G140094, GRMZM2G140590, GRMZM2G140721, GRMZM2G140991, GRMZM2G141723, GRMZM2G141760, GRMZM2G141940, GRMZM2G142802, GRMZM2G142859, GRMZM2G143782, GRMZM2G144071,
GRMZM2G144173, GRMZM2G144346, GRMZM2G144372, GRMZM2G145061, GRMZM2G145595, GRMZM2G145709, GRMZM2G146305, GRMZM2G146315, GRMZM2G146514, GRMZM2G146847, GRMZM2G147271, GRMZM2G147629, GRMZM2G147716, GRMZM2G147721, GRMZM2G148014, GRMZM2G148333, GRMZM2G148807, GRMZM2G149091, GRMZM2G149265, GRMZM2G150248, GRMZM2G150337, GRMZM2G151107, GRMZM2G151549, GRMZM2G151955, GRMZM2G151977,
GRMZM2G152523, GRMZM2G152553, GRMZM2G152616, GRMZM2G153292, GRMZM2G153615, GRMZM2G154648, GRMZM2G155822, GRMZM2G155873, GRMZM2G156006, GRMZM2G156904, GRMZM2G158668, GRMZM2G159013, GRMZM2G159636, GRMZM2G159752, GRMZM2G160231, GRMZM2G160585, GRMZM2G160609, GRMZM2G160752, GRMZM2G161302, GRMZM2G161335, GRMZM2G161377, GRMZM2G161483, GRMZM2G161566, GRMZM2G162426, GRMZM2G163304,
GRMZM2G163572, GRMZM2G163574, GRMZM2G163939, GRMZM2G163975, GRMZM2G165011, GRMZM2G165921, GRMZM2G166644, GRMZM2G166646, GRMZM2G166906, GRMZM2G166931, GRMZM2G167126, GRMZM2G167280, GRMZM2G167422, GRMZM2G168428, GRMZM2G168833, GRMZM2G168886, GRMZM2G169013, GRMZM2G169654, GRMZM2G170047, GRMZM2G170362, GRMZM2G170558, GRMZM2G171068, GRMZM2G171426, GRMZM2G171444, GRMZM2G172132,
GRMZM2G172153, GRMZM2G172427, GRMZM2G173536, GRMZM2G173809, GRMZM2G175258, GRMZM2G176660, GRMZM2G177213, GRMZM2G177895, GRMZM2G177914, GRMZM2G177947, GRMZM2G178169, GRMZM2G178247, GRMZM2G178942, GRMZM2G179024, GRMZM2G179452, GRMZM2G179768, GRMZM2G179984, GRMZM2G180639, GRMZM2G180659, GRMZM2G180691, GRMZM2G180782, GRMZM2G181362, GRMZM2G181470, GRMZM2G301536, GRMZM2G301934,
GRMZM2G302639, GRMZM2G303426, GRMZM2G304091, GRMZM2G304362, GRMZM2G304809, GRMZM2G305311, GRMZM2G305406, GRMZM2G305822, GRMZM2G306348, GRMZM2G306781, GRMZM2G310674, GRMZM2G311187, GRMZM2G311665, GRMZM2G313833, GRMZM2G315885, GRMZM2G316136, GRMZM2G319074, GRMZM2G320117, GRMZM2G321121, GRMZM2G321153, GRMZM2G325038, GRMZM2G329901, GRMZM2G333079, GRMZM2G337701, GRMZM2G337815,
GRMZM2G338259, GRMZM2G340048, GRMZM2G340656, GRMZM2G343445, GRMZM2G346920, GRMZM2G347623, GRMZM2G349193, GRMZM2G351577, GRMZM2G352339, GRMZM2G353125, GRMZM2G353343, GRMZM2G356452, GRMZM2G357081, GRMZM2G357595, GRMZM2G358796, GRMZM2G360234, GRMZM2G361535, GRMZM2G361659, GRMZM2G362470, GRMZM2G364988, GRMZM2G366020, GRMZM2G366383, GRMZM2G366977, GRMZM2G367834, GRMZM2G368151,
GRMZM2G368890, GRMZM2G369481, GRMZM2G374203, GRMZM2G374213, GRMZM2G374336, GRMZM2G380605, GRMZM2G381051, GRMZM2G381138, GRMZM2G381453, GRMZM2G384327, GRMZM2G386643, GRMZM2G387227, GRMZM2G388539, GRMZM2G390889, GRMZM2G396049, GRMZM2G396076, GRMZM2G397260, GRMZM2G400718, GRMZM2G402797, GRMZM2G407273, GRMZM2G408038, GRMZM2G411771, GRMZM2G417594, GRMZM2G418689, GRMZM2G419363,
GRMZM2G420108, GRMZM2G420436, GRMZM2G421160, GRMZM2G422061, GRMZM2G429241, GRMZM2G429658, GRMZM2G429662, GRMZM2G429955, GRMZM2G430266, GRMZM2G430500, GRMZM2G430995, GRMZM2G431314, GRMZM2G433025, GRMZM2G434500, GRMZM2G434541, GRMZM2G441029, GRMZM2G441687, GRMZM2G444819, GRMZM2G445338, GRMZM2G446234, GRMZM2G448605, GRMZM2G449033, GRMZM2G451533, GRMZM2G454556, GRMZM2G457211,
GRMZM2G457889, GRMZM2G459142, GRMZM2G459841, GRMZM2G461447, GRMZM2G462062, GRMZM2G462261, GRMZM2G462481, GRMZM2G466993, GRMZM2G468439, GRMZM2G471039, GRMZM2G471687, GRMZM2G472187, GRMZM2G472266, GRMZM2G472696, GRMZM2G478701, GRMZM2G489573, GRMZM2G498418, GRMZM2G508335, GRMZM2G512113, GRMZM2G524937, GRMZM2G532127, GRMZM2G544775, GRMZM2G546373, GRMZM2G554653, GRMZM2G560444,
GRMZM2G563726, GRMZM2G589424, GRMZM2G700192, GRMZM2G700964, GRMZM2G700976, GRMZM2G701024, GRMZM2G701509, GRMZM2G702166, GRMZM2G702471, GRMZM2G702490, GRMZM2G702512, GRMZM2G702522, GRMZM2G702697, GRMZM2G702699, GRMZM2G703077, GRMZM2G703718, GRMZM5G800610, GRMZM5G807602, GRMZM5G809335, GRMZM5G812289, GRMZM5G815323, GRMZM5G826724, GRMZM5G826838, GRMZM5G829831, GRMZM5G832175,
GRMZM5G832989, GRMZM5G833389, GRMZM5G838388, GRMZM5G844748, GRMZM5G859316, GRMZM5G862219, GRMZM5G868767, GRMZM5G870959, GRMZM5G871542, GRMZM5G872141, GRMZM5G874373, GRMZM5G874545, GRMZM5G874896, GRMZM5G884316, GRMZM5G885029, GRMZM5G887633, GRMZM5G890190, GRMZM5G890636, GRMZM5G896731, GRMZM5G896832, GRMZM5G898269, GRMZM6G192875, GRMZM6G644461, GRMZM6G741620, GRMZM6G995474,
MIR167a, MIR395f, MIR395g, OBF1, pco097024a, PER42, z1A1_2
